# Pyrimidine metabolism - Paenilisteria newyorkensis
KEGG pathway lnw00240
Organism: Paenilisteria newyorkensis (Prokaryotes > Bacteria > Bacilli > Paenilisteria)
Genes are placed on KEGG's reference pathway by orthology. The organism may not use every step.
Class: Metabolism > Nucleotide metabolism

[Pyrimidine deoxyribonucleotide biosynthesis, UDP => dTTP (module M00938, complete in this genome)]
1) UDP => dUDP. dUDP + Thioredoxin disulfide + H2O <=> Thioredoxin + UDP (R02018, EC 1.17.4.1). Catalysed by ribonucleoside-diphosphate reductase alpha chain: OTR81_00580; ribonucleoside-diphosphate reductase beta chain: OTR81_00575.
2) dUDP <=> dUTP. ATP + dUDP <=> ADP + dUTP (R02331, EC 2.7.4.6). Catalysed by nucleoside-diphosphate kinase: ndk (OTR81_14660).
3) dUTP => dUMP. dUTP + H2O <=> dUMP + Diphosphate (R02100, EC 3.6.1.23). Catalysed by dUTP diphosphatase: OTR81_11655.
4) dUMP => dTMP. dUMP + 5,10-Methylenetetrahydrofolate <=> Dihydrofolate + dTMP (R02101, EC 2.1.1.45). Catalysed by thymidylate synthase: OTR81_14380.
5) dTMP => dTDP. ATP + dTMP <=> ADP + dTDP (R02094, EC 2.7.4.9). Catalysed by dTMP kinase: tmk (OTR81_06850).
6) dTDP <=> dTTP. ATP + dTDP <=> ADP + dTTP (R02093, EC 2.7.4.6). Catalysed by nucleoside-diphosphate kinase: ndk.

[Pyrimidine ribonucleotide biosynthesis, UMP => UDP/UTP,CDP/CTP (module M00052, complete in this genome)]
1) UMP <=> UDP. ATP + UMP <=> ADP + UDP (R00158, EC 2.7.4.22). Catalysed by uridylate kinase: pyrH (OTR81_13260).
2) UDP <=> UTP. ATP + UDP <=> ADP + UTP (R00156, EC 2.7.4.6). Catalysed by nucleoside-diphosphate kinase: ndk.
3) UTP => CTP. ATP + UTP + Ammonia <=> ADP + Orthophosphate + CTP (R00571, EC 6.3.4.2). Catalysed by CTP synthase: OTR81_02550. Alternatively: ATP + UTP + L-Glutamine + H2O <=> ADP + Orthophosphate + CTP + L-Glutamate (R00573, EC 6.3.4.2). Catalysed by CTP synthase: OTR81_02550.
4) CTP <=> CDP. ATP + CDP <=> ADP + CTP (R00570, EC 2.7.4.6). Catalysed by nucleoside-diphosphate kinase: ndk.

[Deoxyribonucleotide biosynthesis, ADP/GDP/CDP/UDP => dATP/dGTP/dCTP/dUTP (module M00053, complete in this genome)]
1) ADP => dADP. dADP + Thioredoxin disulfide + H2O <=> Thioredoxin + ADP (R02017, EC 1.17.4.1). Catalysed by ribonucleoside-diphosphate reductase alpha chain: OTR81_00580; ribonucleoside-diphosphate reductase beta chain: OTR81_00575.
2) dADP => dATP. ATP + dADP <=> ADP + dATP (R01137, EC 2.7.4.6). Catalysed by nucleoside-diphosphate kinase: ndk.
3) New starting compound: GDP => dGDP. dGDP + Thioredoxin disulfide + H2O <=> GDP + Thioredoxin (R02019, EC 1.17.4.1). Catalysed by ribonucleoside-diphosphate reductase alpha chain: OTR81_00580; ribonucleoside-diphosphate reductase beta chain: OTR81_00575.
4) dGDP => dGTP. ATP + dGDP <=> ADP + dGTP (R01857, EC 2.7.4.6). Catalysed by nucleoside-diphosphate kinase: ndk.
5) New starting compound: CDP => dCDP. dCDP + Thioredoxin disulfide + H2O <=> Thioredoxin + CDP (R02024, EC 1.17.4.1). Catalysed by ribonucleoside-diphosphate reductase alpha chain: OTR81_00580; ribonucleoside-diphosphate reductase beta chain: OTR81_00575.
6) dCDP <=> dCTP. ATP + dCDP <=> ADP + dCTP (R02326, EC 2.7.4.6). Catalysed by nucleoside-diphosphate kinase: ndk.
7) New starting compound: UDP => dUDP. Reaction R02018 (OTR81_00580, OTR81_00575), as in step 1 of module M00938.
8) dUDP <=> dUTP. Reaction R02331 (ndk), as in step 2 of module M00938.

[De novo pyrimidine biosynthesis, glutamine (+ PRPP) => UMP (module M00051, partly present)]
1) L-Glutamine => Carbamoyl phosphate. 2 ATP + L-Glutamine + HCO3- + H2O <=> 2 ADP + Orthophosphate + L-Glutamate + Carbamoyl phosphate (R00575, EC 6.3.5.5). Catalysed by carbamoyl-phosphate synthase large subunit: carB (OTR81_14185); carbamoyl-phosphate synthase small subunit: OTR81_14190.
2) Carbamoyl phosphate => N-Carbamoyl-L-aspartate. Carbamoyl phosphate + L-Aspartate <=> Orthophosphate + N-Carbamoyl-L-aspartate (R01397, EC 2.1.3.2). Catalysed by aspartate carbamoyltransferase catalytic subunit: OTR81_14200.
3) N-Carbamoyl-L-aspartate <=> (S)-Dihydroorotate. (S)-Dihydroorotate + H2O <=> N-Carbamoyl-L-aspartate (R01993, EC 3.5.2.3). Catalysed by dihydroorotase: OTR81_14195.
4) (S)-Dihydroorotate <=> Orotate. (S)-Dihydroorotate + NAD+ <=> Orotate + H+ + NADH (R01869, EC 1.3.1.14). Catalysed by dihydroorotate dehydrogenase electron transfer subunit: OTR81_14180; dihydroorotate dehydrogenase (NAD+) catalytic subunit: OTR81_14175.
5) Orotate + 5-Phospho-alpha-D-ribose 1-diphosphate <=> Orotidine 5'-phosphate. Orotidine 5'-phosphate + Diphosphate <=> Orotate + 5-Phospho-alpha-D-ribose 1-diphosphate (R01870, EC 2.4.2.10). Catalysed by orotate phosphoribosyltransferase: pyrE (OTR81_14165).
6) Orotidine 5'-phosphate => UMP. Orotidine 5'-phosphate <=> UMP + CO2 (R00965, EC 4.1.1.23). Catalysed by orotidine-5'-phosphate decarboxylase: pyrF (OTR81_14170).

[Further reactions]
- Uracil => UMP. UMP + Diphosphate <=> Uracil + 5-Phospho-alpha-D-ribose 1-diphosphate (R00966, EC 2.4.2.9). Catalysed by uracil phosphoribosyltransferase: upp (OTR81_02395); pyrimidine operon attenuation protein / uracil phosphoribosyltransferase: pyrR (OTR81_14210).
- Uridine => UMP. ATP + Uridine <=> ADP + UMP (R00964, EC 2.7.1.48). Catalysed by uridine kinase: udk (OTR81_12245).
- Uridine => UMP. UTP + Uridine <=> UDP + UMP (R00967). Catalysed by uridine kinase: udk.
- Uridine => UMP. GTP + Uridine <=> GDP + UMP (R00968, EC 2.7.1.48). Catalysed by uridine kinase: udk.
- Uridine => UMP. ITP + Uridine <=> IDP + UMP (R00970). Catalysed by uridine kinase: udk.
- Uridine <=> Uracil. Uridine + Orthophosphate <=> Uracil + alpha-D-Ribose 1-phosphate (R01876, EC 2.4.2.2). Catalysed by pyrimidine-nucleoside phosphorylase: OTR81_07425.
- Uridine => UMP. dGTP + Uridine <=> dGDP + UMP (R01880). Catalysed by uridine kinase: udk.
- Uridine => UMP. dTTP + Uridine <=> dTDP + UMP (R02097). Catalysed by uridine kinase: udk.
- Uridine => UMP. dCTP + Uridine <=> dCDP + UMP (R02327). Catalysed by uridine kinase: udk.
- Uridine => UMP. dUTP + Uridine <=> dUDP + UMP (R02332). Catalysed by uridine kinase: udk.
- dUMP => dUDP. ATP + dUMP <=> ADP + dUDP (R02098, EC 2.7.4.9). Catalysed by dTMP kinase: tmk.
- Deoxyuridine => dUMP. ATP + Deoxyuridine <=> ADP + dUMP (R02099, EC 2.7.1.21). Catalysed by thymidine kinase: OTR81_02430.
- Deoxyuridine <=> Uracil. Deoxyuridine + Orthophosphate <=> Uracil + 2-Deoxy-D-ribose 1-phosphate (R02484, EC 2.4.2.2). Catalysed by pyrimidine-nucleoside phosphorylase: OTR81_07425.
- Thymidine => dTMP. ATP + Thymidine <=> ADP + dTMP (R01567, EC 2.7.1.21). Catalysed by thymidine kinase: OTR81_02430.
- Thymidine <=> Thymine + 2-Deoxy-D-ribose 1-phosphate. Thymidine + Orthophosphate <=> Thymine + 2-Deoxy-D-ribose 1-phosphate (R01570, EC 2.4.2.2). Catalysed by pyrimidine-nucleoside phosphorylase: OTR81_07425.
- UTP => dUTP. UTP + Formate <=> dUTP + CO2 + H2O (R11635, EC 1.1.98.6). Catalysed by ribonucleoside-triphosphate reductase (formate): nrdD (OTR81_04125).
- Cytosine <=> Cytidine. Cytidine + Orthophosphate <=> Cytosine + alpha-D-Ribose 1-phosphate (R02296, EC 2.4.2.2). Catalysed by pyrimidine-nucleoside phosphorylase: OTR81_07425.
- Cytidine => CMP. ATP + Cytidine <=> ADP + CMP (R00513, EC 2.7.1.48). Catalysed by uridine kinase: udk.
- Cytidine => CMP. UTP + Cytidine <=> UDP + CMP (R00516). Catalysed by uridine kinase: udk.
- CMP <=> CDP. ATP + CMP <=> ADP + CDP (R00512, EC 2.7.4.25). Catalysed by CMP/dCMP kinase: cmk (OTR81_14710).
- dCMP => dUMP. dCMP + H2O <=> dUMP + Ammonia (R01663, EC 3.5.4.12). Catalysed by dCMP deaminase: OTR81_12315.
- dCMP <=> dCDP. ATP + dCMP <=> ADP + dCDP (R01665, EC 2.7.4.25). Catalysed by CMP/dCMP kinase: cmk.
- 2'-Deoxy-5-hydroxymethylcytidine-5'-diphosphate => 2'-Deoxy-5-hydroxymethylcytidine-5'-triphosphate. 2'-Deoxy-5-hydroxymethylcytidine-5'-diphosphate + ATP <=> 2'-Deoxy-5-hydroxymethylcytidine-5'-triphosphate + ADP (R00139, EC 2.7.4.6). Catalysed by nucleoside-diphosphate kinase: ndk.
- Deoxycytidine => Deoxyuridine. Deoxycytidine + H2O <=> Deoxyuridine + Ammonia (R02485, EC 3.5.4.5). Catalysed by cytidine deaminase: OTR81_12405.
- Cytidine => CMP. GTP + Cytidine <=> GDP + CMP (R00517, EC 2.7.1.48). Catalysed by uridine kinase: udk.
- Cytidine => CMP. dATP + Cytidine <=> dADP + CMP (R01548). Catalysed by uridine kinase: udk.
- Cytidine => Uridine. Cytidine + H2O <=> Uridine + Ammonia (R01878, EC 3.5.4.5). Catalysed by cytidine deaminase: OTR81_12405.
- Cytidine => CMP. dGTP + Cytidine <=> dGDP + CMP (R02091). Catalysed by uridine kinase: udk.
- Cytidine => CMP. dCTP + Cytidine <=> dCDP + CMP (R02371). Catalysed by uridine kinase: udk.
- Cytidine => CMP. dUTP + Cytidine <=> dUDP + CMP (R02372). Catalysed by uridine kinase: udk.
- CTP => dCTP. CTP + Formate <=> dCTP + CO2 + H2O (R11636, EC 1.1.98.6). Catalysed by ribonucleoside-triphosphate reductase (formate): nrdD.
- 2',3'-Cyclic UMP => 3'-UMP. 2',3'-Cyclic UMP + H2O <=> 3'-UMP (R03538, EC 3.1.4.16). Catalysed by 2',3'-cyclic-nucleotide 2'-phosphodiesterase: OTR81_12795.
- 2',3'-Cyclic CMP => 3'-CMP. 2',3'-Cyclic CMP + H2O <=> 3'-CMP (R03929, EC 3.1.4.16). Catalysed by 2',3'-cyclic-nucleotide 2'-phosphodiesterase: OTR81_12795.

[Modules complete in this genome]
- Pyrimidine ribonucleotide biosynthesis, UMP => UDP/UTP,CDP/CTP (M00052)
- Deoxyribonucleotide biosynthesis, ADP/GDP/CDP/UDP => dATP/dGTP/dCTP/dUTP (M00053)
- Pyrimidine deoxyribonucleotide biosynthesis, UDP => dTTP (M00938)
